Organism: Bifidobacterium callitrichidarum. Proteins placed by automatic annotation (unreviewed entries).

Sub-pathway: D-alanine from L-alanine
Step 1 of 1: alanine racemase (EC 5.1.1.1). Genes: alr (DF196_09455, A0A2U2N4X8)
  L-alanine = D-alanine [RHEA:20249]

Pathway: D-alanine biosynthesis (amino-acid biosynthesis) in Bifidobacterium callitrichidarum.
